Protein biosynthesis > translation initiation > Pre-Initiation Complex (PIC) module > eIF2 Met-tRNA binding factor activity > eIF2 Met-tRNA binding factor complex
Cenchrus purpureus, MapMan bin assignment (PLAZA 5.0)

Identifier: 17.4.1.2.1
Parent bin: Protein biosynthesis > translation initiation > Pre-Initiation Complex (PIC) module > eIF2 Met-tRNA binding factor activity
Child terms with annotated genes: Protein biosynthesis > translation initiation > Pre-Initiation Complex (PIC) module > eIF2 Met-tRNA binding factor activity > eIF2 Met-tRNA binding factor complex > component eIF2-alpha (3); Protein biosynthesis > translation initiation > Pre-Initiation Complex (PIC) module > eIF2 Met-tRNA binding factor activity > eIF2 Met-tRNA binding factor complex > component eIF2-beta (4); Protein biosynthesis > translation initiation > Pre-Initiation Complex (PIC) module > eIF2 Met-tRNA binding factor activity > eIF2 Met-tRNA binding factor complex > component eIF2-gamma (6)

Protein biosynthesis > translation initiation > Pre-Initiation Complex (PIC) module > eIF2 Met-tRNA binding factor activity > eIF2 Met-tRNA binding factor complex > component eIF2-alpha (3):
GWHGAORA027218, GWHGAORA033291, GWHGAORA055644

Protein biosynthesis > translation initiation > Pre-Initiation Complex (PIC) module > eIF2 Met-tRNA binding factor activity > eIF2 Met-tRNA binding factor complex > component eIF2-beta (4):
- GWHGAORA005909
- GWHGAORA027417
- GWHGAORA049975
- GWHGAORA055854

Protein biosynthesis > translation initiation > Pre-Initiation Complex (PIC) module > eIF2 Met-tRNA binding factor activity > eIF2 Met-tRNA binding factor complex > component eIF2-gamma (6):
GWHGAORA011179 GWHGAORA042659 GWHGAORA035502 GWHGAORA042686 GWHGAORA011161 GWHGAORA013874
